Succinyl-CoA degradation in Pisolithus tinctorius Marx 270

Class: Ketone metabolism. Proteins placed by automatic annotation (unreviewed entries).

Sub-pathway: acetoacetyl-CoA from succinyl-CoA
Step 1 of 1: 3-oxoacid CoA-transferase (EC 2.8.3.5). Genes: M404DRAFT_1000867 (A0A0C3P940)
  a 3-oxo acid + succinyl-CoA = a 3-oxoacyl-CoA + succinate [RHEA:24564]
